Caprolactam degradation - Actinomycetospora sp. NBC_00405
KEGG pathway acty00930
Organism: Actinomycetospora sp. NBC_00405 (Prokaryotes > Bacteria > Actinomycetota > Actinomycetospora)
Projected from a reference pathway through KEGG orthologs, so not all of it need apply to this organism.
Class: Metabolism > Xenobiotics biodegradation and metabolism

## Reactions
* Cyclohexanone => epsilon-Caprolactone. Cyclohexanone + Oxygen + NADPH + H+ <=> epsilon-Caprolactone + NADP+ + H2O (R02231, EC 1.14.13.22). Catalysed by cyclohexanone monooxygenase: OG774_12495, OG774_14095.
* epsilon-Caprolactone => 6-Hydroxyhexanoic acid. epsilon-Caprolactone + H2O <=> 6-Hydroxyhexanoic acid (R03751, EC 3.1.1.17, 3.1.1.83). Catalysed by gluconolactonase: OG774_01025; epsilon-lactone hydrolase: OG774_29150, OG774_12490, OG774_25175.
* Adipyl-CoA => 5-Carboxy-2-pentenoyl-CoA. Adipyl-CoA + FAD <=> 5-Carboxy-2-pentenoyl-CoA + FADH2 (R06943, EC 1.3.99.-). Catalysed by acyl-CoA dehydrogenase: OG774_08255.
* 5-Carboxy-2-pentenoyl-CoA => (3S)-3-Hydroxyadipyl-CoA. 5-Carboxy-2-pentenoyl-CoA + H2O <=> (3S)-3-Hydroxyadipyl-CoA (R06942, EC 4.2.1.17). Catalysed by enoyl-CoA hydratase: OG774_11580, OG774_24190; 3-hydroxyacyl-CoA dehydrogenase / enoyl-CoA hydratase / 3-hydroxybutyryl-CoA epimerase: OG774_24305.
* (3S)-3-Hydroxyadipyl-CoA => 3-Oxoadipyl-CoA. (3S)-3-Hydroxyadipyl-CoA + NAD+ <=> 3-Oxoadipyl-CoA + NADH + H+ (R06941, EC 1.1.1.35). Catalysed by 3-hydroxyacyl-CoA dehydrogenase / enoyl-CoA hydratase / 3-hydroxybutyryl-CoA epimerase: OG774_24305.
* Cyclohexane => Cyclohexanol. Cyclohexane + Oxygen + NADH + H+ <=> Cyclohexanol + NAD+ + H2O (R06945, EC 1.14.15.3). Catalysed by alkane 1-monooxygenase: OG774_01370.

## Compounds on the reference map, across all species
Cyclohexanone; Cyclohexylamine; Cyclohexanol; 2-Hydroxycyclohexan-1-one; N-(6-Aminohexanoyl)-6-aminohexanoate; epsilon-Caprolactone; 3-Oxoadipyl-CoA; 6-Aminohexanoate; Cyclohexylsulfamate; 6-Hydroxyhexan-6-olide; trans-1,2-Cyclohexanediol; 1,8-Diazacyclotetradecane-2,9-dione; Adipate semialdehyde; 6-Hydroxyhexanoic acid; Adipate; Cyclohexane-1,2-dione; epsilon-Caprolactam; Cyclohexane; N-Cyclohexylformamide; Cyclohexyl isocyanide; cis-1,2-Cyclohexanediol; Adipyl-CoA; 5-Carboxy-2-pentenoyl-CoA; (3S)-3-Hydroxyadipyl-CoA; [N-(6-Aminohexanoyl)]n; 6-Aminohexanoate cyclic oligomer

## Related pathways
* Benzoate degradation
